# Exopolysaccharide biosynthesis - Flavobacterium galactosidilyticum
KEGG pathway fgc00543
Organism: Flavobacterium galactosidilyticum (Prokaryotes > Bacteria > Bacteroidota > Flavobacterium)
Projected from a reference pathway through KEGG orthologs, so not all of it need apply to this organism.
Class: Metabolism > Glycan biosynthesis and metabolism

Genes:
LNP27_11035: WcaF family extracellular polysaccharide biosynthesis acetyltransferase [K03818; EC 2.3.1.-]
LNP27_07115: MBOAT family protein [K19294]
LNP27_08025: serine O-acetyltransferase [K00640; EC 2.3.1.30]
